Organism: Actinomadura rubrisoli. Proteins placed by automatic annotation (unreviewed entries).

Other members. Genes: E1298_12635 (A0A4R5BYK4)

Pathway: protein glycosylation (protein modification) in Actinomadura rubrisoli.
